Organism: Sorghum bicolor
Source: MapMan bin assignment (PLAZA 5.0)

Activation factor (1):
LOC8059375

Repression factor (2):
- LOC8084453 (transcription factor TCP7)
- LOC8074795 (transcription factor TCP7)

Repression factor (1):
- LOC110433584 (uncharacterized LOC110433584)

MapMan bin: Multi-process regulation > circadian clock system > morning element regulation
Identifier: 27.1.5
Parent bin: Multi-process regulation > circadian clock system
Child terms with annotated genes: Multi-process regulation > circadian clock system > morning element regulation > activation factor (TCP20) (1); Multi-process regulation > circadian clock system > morning element regulation > repression factor (CHE) (2); Multi-process regulation > circadian clock system > morning element regulation > repression factor (TZP) (1)
